Organism: Celerinatantimonas diazotrophica, genome GCF_914590485.1 (Gammaproteobacteria); 6 of 11 orthologous groups of one pathway present.

- Gdh, Glucose 1-dehydrogenase (COG1063; EC 1.1.1.47): LDO33_RS00305 (WP_131913245.1, 348 aa), LDO33_RS01910 (WP_131914365.1, 352 aa), LDO33_RS13965 (WP_131911922.1, 343 aa), LDO33_RS16570 (WP_131912342.1, 326 aa)
- Gld, Glucose 1-dehydrogenase (COG2303; EC 1.1.5.9): LDO33_RS01240 (WP_131911387.1, 565 aa)
- GntK, Gluconate kinase (COG3265; EC 2.7.1.12): LDO33_RS02530 (WP_131914018.1, 176 aa), LDO33_RS13945 (WP_131911918.1, 185 aa)
- GntF, Gluconate kinase (COG1070; EC 2.7.1.12): LDO33_RS04045 (WP_131913954.1, 516 aa), LDO33_RS05005 (WP_165872762.1, 506 aa), LDO33_RS06185 (WP_165872738.1, 495 aa), LDO33_RS07835 (WP_131912799.1, 488 aa), LDO33_RS14215 (WP_131911965.1, 483 aa)
- Gad, Gluconate dehydratase (COG4948; EC 4.2.1.39): LDO33_RS01515 (WP_131914432.1, 322 aa), LDO33_RS01895 (WP_131914454.1, 417 aa), LDO33_RS08410 (WP_131914180.1, 325 aa), LDO33_RS14920 (WP_131912631.1, 405 aa)
- GarK, Glycerate 2-kinase (COG1929; EC 2.7.1.165): LDO33_RS17720 (WP_131911271.1, 378 aa)
Not found in this genome: Gnl (COG3386), CutA (COG1529), CutB (COG1319), CutC (COG2080), GckA (COG2379)

Pathway or system: Non-phosphorylated Entner-Doudoroff pathway.
